Lipoprotein biosynthesis (signal peptide cleavage) in Flagellimonas eckloniae

Class: Protein modification. Proteins placed by automatic annotation (unreviewed entries).

Other members. Genes: lspA (AAY42_13685, A0A0N8WG88)
